# Secondary metabolism > terpenoids > carotenoid biosynthesis > xanthophylls > zeaxanthin epoxidase (ZEP)

Organism: Tarenaya hassleriana
Source: MapMan bin assignment (PLAZA 5.0)

Genes assigned to this bin (2):
- THA.LOC104827149
- THA.LOC104819235

Identifier: 9.1.6.2.3
Parent bin: Secondary metabolism > terpenoids > carotenoid biosynthesis > xanthophylls
